Organism: Ascochyta rabiei. Proteins placed by automatic annotation (unreviewed entries).

Sub-pathway: myo-inositol from D-glucose 6-phosphate
Step 1 of 2: inositol-3-phosphate synthase (EC 5.5.1.4). Genes: ST47_g2251 (A0A163JS35)
  D-glucose 6-phosphate = 1D-myo-inositol 3-phosphate [RHEA:10716]
Step 2 of 2: inositol-phosphate phosphatase (EC 3.1.3.25). Genes: ST47_g6368 (A0A163CGM2), ST47_g461 (A0A163M5T3)
  a myo-inositol phosphate + H2O = myo-inositol + phosphate [RHEA:24056]

Pathway: myo-inositol biosynthesis (polyol metabolism) in Ascochyta rabiei.
